Pavir.4KG050200 targets (part 4 of 4)
Panicum virgatum, PlantRegMap

Method: promoter motif matches that lie in conserved elements or pass the FunTFBS conservation filter

Targets with a motif in a conserved element, continued:
Pavir.7KG391900, Pavir.7KG392900, Pavir.7KG393500, Pavir.7KG394500, Pavir.7KG395200, Pavir.7KG405500, Pavir.7KG405600, Pavir.7KG405900, Pavir.7KG408600, Pavir.7KG410500, Pavir.7KG411000, Pavir.7KG412600, Pavir.7KG413600, Pavir.7KG416900, Pavir.7KG422600, Pavir.7KG424700, Pavir.7KG425100, Pavir.7KG429900, Pavir.7KG430500, Pavir.7KG430800, Pavir.7KG431800, Pavir.7KG434100, Pavir.7KG434200, Pavir.7NG010900, Pavir.7NG011000,
Pavir.7NG011500, Pavir.7NG013700, Pavir.7NG016600, Pavir.7NG019300, Pavir.7NG019800, Pavir.7NG020400, Pavir.7NG021000, Pavir.7NG029100, Pavir.7NG030300, Pavir.7NG037400, Pavir.7NG039200, Pavir.7NG047100, Pavir.7NG063600, Pavir.7NG065700, Pavir.7NG066600, Pavir.7NG075000, Pavir.7NG079100, Pavir.7NG080800, Pavir.7NG081300, Pavir.7NG082800, Pavir.7NG086400, Pavir.7NG088000, Pavir.7NG099400, Pavir.7NG102700, Pavir.7NG108600,
Pavir.7NG113500, Pavir.7NG113600, Pavir.7NG113900, Pavir.7NG119900, Pavir.7NG120500, Pavir.7NG122000, Pavir.7NG126700, Pavir.7NG129700, Pavir.7NG130600, Pavir.7NG134900, Pavir.7NG140400, Pavir.7NG143500, Pavir.7NG143800, Pavir.7NG144200, Pavir.7NG145100, Pavir.7NG150200, Pavir.7NG150300, Pavir.7NG150900, Pavir.7NG152000, Pavir.7NG159800, Pavir.7NG162800, Pavir.7NG163100, Pavir.7NG165200, Pavir.7NG167800, Pavir.7NG173900,
Pavir.7NG178000, Pavir.7NG183200, Pavir.7NG184300, Pavir.7NG184500, Pavir.7NG185300, Pavir.7NG186700, Pavir.7NG187000, Pavir.7NG188200, Pavir.7NG189100, Pavir.7NG190900, Pavir.7NG192400, Pavir.7NG193100, Pavir.7NG196300, Pavir.7NG196800, Pavir.7NG199100, Pavir.7NG199300, Pavir.7NG199400, Pavir.7NG200100, Pavir.7NG201100, Pavir.7NG201200, Pavir.7NG201400, Pavir.7NG202800, Pavir.7NG205000, Pavir.7NG205100, Pavir.7NG212300,
Pavir.7NG216100, Pavir.7NG217800, Pavir.7NG226600, Pavir.7NG229900, Pavir.7NG234300, Pavir.7NG237800, Pavir.7NG239300, Pavir.7NG244700, Pavir.7NG246800, Pavir.7NG247700, Pavir.7NG251800, Pavir.7NG251900, Pavir.7NG253600, Pavir.7NG256800, Pavir.7NG258900, Pavir.7NG259100, Pavir.7NG259600, Pavir.7NG259700, Pavir.7NG260700, Pavir.7NG265900, Pavir.7NG266800, Pavir.7NG269000, Pavir.7NG270000, Pavir.7NG272500, Pavir.7NG273200,
Pavir.7NG274000, Pavir.7NG274100, Pavir.7NG274700, Pavir.7NG276500, Pavir.7NG277800, Pavir.7NG278500, Pavir.7NG278800, Pavir.7NG279100, Pavir.7NG282100, Pavir.7NG284900, Pavir.7NG288100, Pavir.7NG292000, Pavir.7NG295100, Pavir.7NG298700, Pavir.7NG299200, Pavir.7NG300400, Pavir.7NG308500, Pavir.7NG310200, Pavir.7NG310300, Pavir.7NG314000, Pavir.7NG317400, Pavir.7NG318600, Pavir.7NG319200, Pavir.7NG319500, Pavir.7NG321400,
Pavir.7NG326000, Pavir.7NG327800, Pavir.7NG328700, Pavir.7NG332700, Pavir.7NG333200, Pavir.7NG335300, Pavir.7NG336300, Pavir.7NG337600, Pavir.7NG337800, Pavir.7NG337900, Pavir.7NG338400, Pavir.7NG341500, Pavir.7NG341900, Pavir.7NG342500, Pavir.7NG342700, Pavir.7NG343200, Pavir.7NG344200, Pavir.7NG345300, Pavir.7NG345400, Pavir.7NG345500, Pavir.7NG345800, Pavir.7NG348400, Pavir.7NG349500, Pavir.7NG357000, Pavir.7NG360400,
Pavir.7NG362900, Pavir.7NG363000, Pavir.7NG363300, Pavir.7NG371700, Pavir.7NG372800, Pavir.7NG372900, Pavir.7NG373700, Pavir.7NG374200, Pavir.7NG375900, Pavir.7NG380200, Pavir.7NG381700, Pavir.7NG382500, Pavir.7NG383900, Pavir.7NG386000, Pavir.7NG387600, Pavir.7NG390500, Pavir.7NG396100, Pavir.7NG397000, Pavir.7NG398600, Pavir.7NG404500, Pavir.7NG405400, Pavir.7NG406600, Pavir.7NG408600, Pavir.7NG409800, Pavir.7NG412500,
Pavir.7NG413600, Pavir.7NG417200, Pavir.7NG417500, Pavir.7NG421000, Pavir.7NG421500, Pavir.7NG424100, Pavir.7NG424400, Pavir.7NG426900, Pavir.7NG429100, Pavir.7NG436600, Pavir.7NG437000, Pavir.7NG440500, Pavir.7NG441000, Pavir.7NG442600, Pavir.7NG445400, Pavir.7NG445500, Pavir.7NG447700, Pavir.8KG000900, Pavir.8KG004100, Pavir.8KG005800, Pavir.8KG010400, Pavir.8KG013100, Pavir.8KG013200, Pavir.8KG016100, Pavir.8KG016800,
Pavir.8KG017300, Pavir.8KG020700, Pavir.8KG022200, Pavir.8KG025300, Pavir.8KG033500, Pavir.8KG034500, Pavir.8KG035100, Pavir.8KG035500, Pavir.8KG038900, Pavir.8KG044600, Pavir.8KG050900, Pavir.8KG053600, Pavir.8KG064100, Pavir.8KG064400, Pavir.8KG066800, Pavir.8KG067000, Pavir.8KG079100, Pavir.8KG080900, Pavir.8KG082200, Pavir.8KG084600, Pavir.8KG087700, Pavir.8KG090600, Pavir.8KG091200, Pavir.8KG092800, Pavir.8KG104500,
Pavir.8KG106300, Pavir.8KG110800, Pavir.8KG113100, Pavir.8KG124300, Pavir.8KG126800, Pavir.8KG131100, Pavir.8KG138600, Pavir.8KG138800, Pavir.8KG146400, Pavir.8KG155400, Pavir.8KG159400, Pavir.8KG161900, Pavir.8KG177300, Pavir.8KG177900, Pavir.8KG179000, Pavir.8KG180500, Pavir.8KG180800, Pavir.8KG181000, Pavir.8KG188100, Pavir.8KG191900, Pavir.8KG192600, Pavir.8KG193100, Pavir.8KG198000, Pavir.8KG199800, Pavir.8KG210400,
Pavir.8KG210500, Pavir.8KG210900, Pavir.8KG213500, Pavir.8KG217300, Pavir.8KG217700, Pavir.8KG220400, Pavir.8KG225200, Pavir.8KG225800, Pavir.8KG240900, Pavir.8KG244800, Pavir.8KG251300, Pavir.8KG255000, Pavir.8KG258100, Pavir.8KG260200, Pavir.8KG261700, Pavir.8KG262700, Pavir.8KG263000, Pavir.8KG264300, Pavir.8KG268900, Pavir.8KG278800, Pavir.8KG288000, Pavir.8KG289800, Pavir.8KG292500, Pavir.8KG300800, Pavir.8KG302000,
Pavir.8KG302800, Pavir.8KG310400, Pavir.8KG310500, Pavir.8KG311800, Pavir.8KG312700, Pavir.8KG322200, Pavir.8KG323300, Pavir.8KG330500, Pavir.8KG334400, Pavir.8KG341900, Pavir.8KG350600, Pavir.8KG350700, Pavir.8KG357900, Pavir.8KG360200, Pavir.8KG373200, Pavir.8KG373300, Pavir.8KG384300, Pavir.8KG384400, Pavir.8KG386000, Pavir.8KG389300, Pavir.8KG390900, Pavir.8KG395600, Pavir.8KG395800, Pavir.8KG396700, Pavir.8NG003000,
Pavir.8NG003100, Pavir.8NG004600, Pavir.8NG009700, Pavir.8NG009900, Pavir.8NG011300, Pavir.8NG012700, Pavir.8NG014300, Pavir.8NG015100, Pavir.8NG016400, Pavir.8NG016600, Pavir.8NG019100, Pavir.8NG022500, Pavir.8NG023500, Pavir.8NG034100, Pavir.8NG041500, Pavir.8NG041700, Pavir.8NG041800, Pavir.8NG044500, Pavir.8NG050600, Pavir.8NG052800, Pavir.8NG053500, Pavir.8NG054400, Pavir.8NG060400, Pavir.8NG060700, Pavir.8NG062700,
Pavir.8NG068000, Pavir.8NG072700, Pavir.8NG075900, Pavir.8NG085600, Pavir.8NG091000, Pavir.8NG093000, Pavir.8NG093100, Pavir.8NG093200, Pavir.8NG097300, Pavir.8NG098100, Pavir.8NG100200, Pavir.8NG100500, Pavir.8NG105900, Pavir.8NG109500, Pavir.8NG113400, Pavir.8NG116800, Pavir.8NG116900, Pavir.8NG117400, Pavir.8NG117500, Pavir.8NG117800, Pavir.8NG118300, Pavir.8NG120000, Pavir.8NG120300, Pavir.8NG125000, Pavir.8NG125200,
Pavir.8NG128500, Pavir.8NG129000, Pavir.8NG129500, Pavir.8NG130800, Pavir.8NG131900, Pavir.8NG132100, Pavir.8NG141800, Pavir.8NG149200, Pavir.8NG149700, Pavir.8NG150800, Pavir.8NG152800, Pavir.8NG160500, Pavir.8NG160600, Pavir.8NG167100, Pavir.8NG169400, Pavir.8NG172100, Pavir.8NG182800, Pavir.8NG188500, Pavir.8NG189600, Pavir.8NG190600, Pavir.8NG192400, Pavir.8NG197800, Pavir.8NG199900, Pavir.8NG202800, Pavir.8NG206500,
Pavir.8NG207000, Pavir.8NG209800, Pavir.8NG209900, Pavir.8NG215600, Pavir.8NG216800, Pavir.8NG217600, Pavir.8NG222000, Pavir.8NG226400, Pavir.8NG245400, Pavir.8NG247400, Pavir.8NG250200, Pavir.8NG251700, Pavir.8NG253400, Pavir.8NG256500, Pavir.8NG264700, Pavir.8NG265500, Pavir.8NG268300, Pavir.8NG271600, Pavir.8NG271800, Pavir.8NG272500, Pavir.8NG279100, Pavir.8NG322500, Pavir.8NG325400, Pavir.8NG326200, Pavir.8NG331100,
Pavir.8NG336000, Pavir.8NG342400, Pavir.8NG343000, Pavir.8NG343300, Pavir.8NG346600, Pavir.8NG355100, Pavir.9KG000600, Pavir.9KG004200, Pavir.9KG006200, Pavir.9KG006800, Pavir.9KG008300, Pavir.9KG016000, Pavir.9KG017200, Pavir.9KG019100, Pavir.9KG019200, Pavir.9KG026200, Pavir.9KG026500, Pavir.9KG026700, Pavir.9KG026900, Pavir.9KG027600, Pavir.9KG029600, Pavir.9KG029900, Pavir.9KG033700, Pavir.9KG036000, Pavir.9KG038400,
Pavir.9KG038700, Pavir.9KG038800, Pavir.9KG041200, Pavir.9KG043500, Pavir.9KG043800, Pavir.9KG044700, Pavir.9KG047900, Pavir.9KG048100, Pavir.9KG053200, Pavir.9KG055400, Pavir.9KG056000, Pavir.9KG061100, Pavir.9KG061300, Pavir.9KG062500, Pavir.9KG063200, Pavir.9KG064400, Pavir.9KG064600, Pavir.9KG066400, Pavir.9KG068900, Pavir.9KG073000, Pavir.9KG075500, Pavir.9KG079600, Pavir.9KG083000, Pavir.9KG083800, Pavir.9KG084600,
Pavir.9KG087100, Pavir.9KG089900, Pavir.9KG094500, Pavir.9KG096900, Pavir.9KG098000, Pavir.9KG098400, Pavir.9KG098700, Pavir.9KG099500, Pavir.9KG099600, Pavir.9KG099700, Pavir.9KG107900, Pavir.9KG108300, Pavir.9KG108400, Pavir.9KG112500, Pavir.9KG114000, Pavir.9KG121300, Pavir.9KG121800, Pavir.9KG122500, Pavir.9KG130700, Pavir.9KG130800, Pavir.9KG132400, Pavir.9KG134200, Pavir.9KG137400, Pavir.9KG137700, Pavir.9KG138600,
Pavir.9KG139300, Pavir.9KG140300, Pavir.9KG146200, Pavir.9KG147800, Pavir.9KG157400, Pavir.9KG158000, Pavir.9KG158900, Pavir.9KG159600, Pavir.9KG161500, Pavir.9KG173100, Pavir.9KG173400, Pavir.9KG176200, Pavir.9KG181300, Pavir.9KG182400, Pavir.9KG186800, Pavir.9KG187600, Pavir.9KG187800, Pavir.9KG188800, Pavir.9KG189800, Pavir.9KG191200, Pavir.9KG192900, Pavir.9KG193400, Pavir.9KG193500, Pavir.9KG195000, Pavir.9KG195300,
Pavir.9KG196600, Pavir.9KG196800, Pavir.9KG196900, Pavir.9KG198500, Pavir.9KG198600, Pavir.9KG198800, Pavir.9KG200600, Pavir.9KG201400, Pavir.9KG203000, Pavir.9KG203300, Pavir.9KG205100, Pavir.9KG205700, Pavir.9KG210400, Pavir.9KG210700, Pavir.9KG214700, Pavir.9KG214900, Pavir.9KG216000, Pavir.9KG216100, Pavir.9KG216200, Pavir.9KG222100, Pavir.9KG222200, Pavir.9KG222800, Pavir.9KG223700, Pavir.9KG225200, Pavir.9KG225400,
Pavir.9KG225900, Pavir.9KG226000, Pavir.9KG230400, Pavir.9KG231100, Pavir.9KG233100, Pavir.9KG233600, Pavir.9KG233800, Pavir.9KG234400, Pavir.9KG236000, Pavir.9KG241400, Pavir.9KG245100, Pavir.9KG246500, Pavir.9KG246600, Pavir.9KG246800, Pavir.9KG250200, Pavir.9KG252900, Pavir.9KG254100, Pavir.9KG259500, Pavir.9KG260800, Pavir.9KG262100, Pavir.9KG262200, Pavir.9KG264000, Pavir.9KG264200, Pavir.9KG267000, Pavir.9KG269300,
Pavir.9KG275200, Pavir.9KG284600, Pavir.9KG285000, Pavir.9KG285700, Pavir.9KG286800, Pavir.9KG287700, Pavir.9KG291100, Pavir.9KG294300, Pavir.9KG296900, Pavir.9KG299900, Pavir.9KG300700, Pavir.9KG302700, Pavir.9KG305100, Pavir.9KG307600, Pavir.9KG307700, Pavir.9KG308500, Pavir.9KG309900, Pavir.9KG310500, Pavir.9KG312000, Pavir.9KG313600, Pavir.9KG317200, Pavir.9KG317300, Pavir.9KG320700, Pavir.9KG322400, Pavir.9KG327800,
Pavir.9KG335100, Pavir.9KG337000, Pavir.9KG337300, Pavir.9KG341500, Pavir.9KG344900, Pavir.9KG345000, Pavir.9KG345900, Pavir.9KG346000, Pavir.9KG347900, Pavir.9KG349100, Pavir.9KG350000, Pavir.9KG351600, Pavir.9KG352700, Pavir.9KG353500, Pavir.9KG358900, Pavir.9KG359100, Pavir.9KG359200, Pavir.9KG359300, Pavir.9KG359600, Pavir.9KG360400, Pavir.9KG361200, Pavir.9KG362400, Pavir.9KG363500, Pavir.9KG375900, Pavir.9KG376900,
Pavir.9KG379700, Pavir.9KG383000, Pavir.9KG384300, Pavir.9KG384900, Pavir.9KG385500, Pavir.9KG385900, Pavir.9KG388800, Pavir.9KG390200, Pavir.9KG391000, Pavir.9KG392400, Pavir.9KG392500, Pavir.9KG392900, Pavir.9KG393400, Pavir.9KG394700, Pavir.9KG397400, Pavir.9KG398200, Pavir.9KG399400, Pavir.9KG401400, Pavir.9KG403100, Pavir.9KG405800, Pavir.9KG405900, Pavir.9KG406300, Pavir.9KG406400, Pavir.9KG406800, Pavir.9KG407000,
Pavir.9KG408100, Pavir.9KG408500, Pavir.9KG410600, Pavir.9KG411600, Pavir.9KG411800, Pavir.9KG411900, Pavir.9KG412200, Pavir.9KG413100, Pavir.9KG414100, Pavir.9KG414300, Pavir.9KG416700, Pavir.9KG425300, Pavir.9KG426200, Pavir.9KG426900, Pavir.9KG427200, Pavir.9KG427300, Pavir.9KG427400, Pavir.9KG429000, Pavir.9KG431900, Pavir.9KG432000, Pavir.9KG432300, Pavir.9KG433700, Pavir.9KG434600, Pavir.9KG435200, Pavir.9KG435500,
Pavir.9KG437600, Pavir.9KG440100, Pavir.9KG440400, Pavir.9KG440500, Pavir.9KG441500, Pavir.9KG443400, Pavir.9KG445800, Pavir.9KG446900, Pavir.9KG448600, Pavir.9KG448700, Pavir.9KG449700, Pavir.9KG451000, Pavir.9KG455100, Pavir.9KG456000, Pavir.9KG456200, Pavir.9KG456600, Pavir.9KG457400, Pavir.9KG457800, Pavir.9KG462400, Pavir.9KG462700, Pavir.9KG468600, Pavir.9KG468700, Pavir.9KG469200, Pavir.9KG469300, Pavir.9KG469700,
Pavir.9KG470800, Pavir.9KG472400, Pavir.9KG473600, Pavir.9KG474200, Pavir.9KG474400, Pavir.9KG476600, Pavir.9KG478300, Pavir.9KG479200, Pavir.9KG481700, Pavir.9KG481800, Pavir.9KG484000, Pavir.9KG484100, Pavir.9KG485400, Pavir.9KG486200, Pavir.9KG487400, Pavir.9KG488600, Pavir.9KG492300, Pavir.9KG496000, Pavir.9KG496900, Pavir.9KG497200, Pavir.9KG497600, Pavir.9KG499800, Pavir.9KG501100, Pavir.9KG505400, Pavir.9KG505600,
Pavir.9KG506600, Pavir.9KG507000, Pavir.9KG507200, Pavir.9KG507900, Pavir.9KG510700, Pavir.9KG511000, Pavir.9KG519100, Pavir.9KG519200, Pavir.9KG523600, Pavir.9KG526200, Pavir.9KG527600, Pavir.9KG537000, Pavir.9KG537100, Pavir.9KG540500, Pavir.9KG542100, Pavir.9KG544200, Pavir.9KG544400, Pavir.9KG544600, Pavir.9KG548600, Pavir.9KG549800, Pavir.9KG549900, Pavir.9KG550000, Pavir.9KG551300, Pavir.9KG552700, Pavir.9KG552800,
Pavir.9KG556200, Pavir.9KG562500, Pavir.9KG564800, Pavir.9KG565200, Pavir.9KG565400, Pavir.9KG565600, Pavir.9KG565800, Pavir.9KG566100, Pavir.9KG566300, Pavir.9KG566400, Pavir.9KG566500, Pavir.9KG566900, Pavir.9KG567500, Pavir.9KG568700, Pavir.9KG570100, Pavir.9KG570700, Pavir.9KG572300, Pavir.9KG576200, Pavir.9KG579700, Pavir.9KG582000, Pavir.9KG582200, Pavir.9KG582800, Pavir.9KG583100, Pavir.9KG583400, Pavir.9KG588800,
Pavir.9KG589000, Pavir.9KG589100, Pavir.9KG589800, Pavir.9KG589900, Pavir.9KG591000, Pavir.9KG591200, Pavir.9KG592300, Pavir.9KG592800, Pavir.9KG594300, Pavir.9KG594500, Pavir.9KG595100, Pavir.9KG595500, Pavir.9KG599300, Pavir.9KG601400, Pavir.9KG601600, Pavir.9KG603200, Pavir.9KG607000, Pavir.9KG608800, Pavir.9KG618000, Pavir.9KG620300, Pavir.9KG621400, Pavir.9KG621600, Pavir.9KG621800, Pavir.9KG622000, Pavir.9KG623700,
Pavir.9KG625300, Pavir.9KG629500, Pavir.9KG631700, Pavir.9KG632500, Pavir.9KG634600, Pavir.9KG635400, Pavir.9KG635500, Pavir.9KG635600, Pavir.9KG635700, Pavir.9KG635800, Pavir.9KG635900, Pavir.9KG636400, Pavir.9KG636500, Pavir.9KG637700, Pavir.9KG639300, Pavir.9KG643500, Pavir.9KG643800, Pavir.9KG643900, Pavir.9KG646800, Pavir.9KG648800, Pavir.9KG649100, Pavir.9KG650900, Pavir.9KG652600, Pavir.9KG655400, Pavir.9KG656200,
Pavir.9NG000600, Pavir.9NG001600, Pavir.9NG002500, Pavir.9NG002800, Pavir.9NG010600, Pavir.9NG010700, Pavir.9NG011100, Pavir.9NG011200, Pavir.9NG011900, Pavir.9NG012100, Pavir.9NG013700, Pavir.9NG014300, Pavir.9NG014400, Pavir.9NG016400, Pavir.9NG016700, Pavir.9NG021000, Pavir.9NG023600, Pavir.9NG025700, Pavir.9NG026000, Pavir.9NG026700, Pavir.9NG027100, Pavir.9NG027400, Pavir.9NG027500, Pavir.9NG027600, Pavir.9NG027700,
Pavir.9NG027900, Pavir.9NG028100, Pavir.9NG028200, Pavir.9NG028300, Pavir.9NG028800, Pavir.9NG030300, Pavir.9NG030400, Pavir.9NG030700, Pavir.9NG030800, Pavir.9NG033100, Pavir.9NG033500, Pavir.9NG033600, Pavir.9NG035000, Pavir.9NG036400, Pavir.9NG040700, Pavir.9NG041500, Pavir.9NG042900, Pavir.9NG043000, Pavir.9NG043300, Pavir.9NG044300, Pavir.9NG044400, Pavir.9NG045100, Pavir.9NG045200, Pavir.9NG050100, Pavir.9NG051100,
Pavir.9NG051300, Pavir.9NG054200, Pavir.9NG056100, Pavir.9NG056300, Pavir.9NG059900, Pavir.9NG060000, Pavir.9NG061200, Pavir.9NG062200, Pavir.9NG062800, Pavir.9NG065500, Pavir.9NG067100, Pavir.9NG068300, Pavir.9NG070200, Pavir.9NG071900, Pavir.9NG072000, Pavir.9NG073600, Pavir.9NG074700, Pavir.9NG074800, Pavir.9NG075800, Pavir.9NG077100, Pavir.9NG078600, Pavir.9NG079600, Pavir.9NG079700, Pavir.9NG079800, Pavir.9NG081200,
Pavir.9NG081600, Pavir.9NG084300, Pavir.9NG085500, Pavir.9NG089000, Pavir.9NG092000, Pavir.9NG092100, Pavir.9NG095500, Pavir.9NG098300, Pavir.9NG099600, Pavir.9NG100100, Pavir.9NG100200, Pavir.9NG100900, Pavir.9NG102600, Pavir.9NG103500, Pavir.9NG108600, Pavir.9NG109900, Pavir.9NG110300, Pavir.9NG110700, Pavir.9NG113800, Pavir.9NG114100, Pavir.9NG114200, Pavir.9NG114600, Pavir.9NG117100, Pavir.9NG117600, Pavir.9NG118600,
Pavir.9NG119100, Pavir.9NG120100, Pavir.9NG120200, Pavir.9NG124600, Pavir.9NG125200, Pavir.9NG125900, Pavir.9NG126100, Pavir.9NG126900, Pavir.9NG127000, Pavir.9NG128400, Pavir.9NG130400, Pavir.9NG131700, Pavir.9NG132300, Pavir.9NG133200, Pavir.9NG135300, Pavir.9NG136000, Pavir.9NG136100, Pavir.9NG137900, Pavir.9NG141000, Pavir.9NG146000, Pavir.9NG146100, Pavir.9NG147000, Pavir.9NG147400, Pavir.9NG149900, Pavir.9NG150900,
Pavir.9NG153700, Pavir.9NG154900, Pavir.9NG155700, Pavir.9NG156900, Pavir.9NG164800, Pavir.9NG165700, Pavir.9NG166600, Pavir.9NG167600, Pavir.9NG167700, Pavir.9NG167800, Pavir.9NG168100, Pavir.9NG168700, Pavir.9NG168900, Pavir.9NG169100, Pavir.9NG170500, Pavir.9NG170900, Pavir.9NG171100, Pavir.9NG171700, Pavir.9NG173200, Pavir.9NG175900, Pavir.9NG176800, Pavir.9NG177000, Pavir.9NG181200, Pavir.9NG185500, Pavir.9NG188100,
Pavir.9NG188400, Pavir.9NG189100, Pavir.9NG192500, Pavir.9NG194300, Pavir.9NG196000, Pavir.9NG199900, Pavir.9NG200700, Pavir.9NG200900, Pavir.9NG201200, Pavir.9NG205900, Pavir.9NG209700, Pavir.9NG212000, Pavir.9NG213200, Pavir.9NG214100, Pavir.9NG215100, Pavir.9NG220400, Pavir.9NG220500, Pavir.9NG221900, Pavir.9NG222900, Pavir.9NG224900, Pavir.9NG225200, Pavir.9NG225600, Pavir.9NG228700, Pavir.9NG229200, Pavir.9NG230100,
Pavir.9NG231600, Pavir.9NG231800, Pavir.9NG233100, Pavir.9NG235100, Pavir.9NG238100, Pavir.9NG239200, Pavir.9NG241300, Pavir.9NG242500, Pavir.9NG243000, Pavir.9NG243400, Pavir.9NG251700, Pavir.9NG254700, Pavir.9NG254800, Pavir.9NG261800, Pavir.9NG265000, Pavir.9NG265100, Pavir.9NG265200, Pavir.9NG267300, Pavir.9NG268200, Pavir.9NG268400, Pavir.9NG270200, Pavir.9NG270300, Pavir.9NG272000, Pavir.9NG272100, Pavir.9NG272200,
Pavir.9NG275100, Pavir.9NG277200, Pavir.9NG278400, Pavir.9NG278500, Pavir.9NG278600, Pavir.9NG280000, Pavir.9NG280100, Pavir.9NG283200, Pavir.9NG285900, Pavir.9NG286300, Pavir.9NG287400, Pavir.9NG290000, Pavir.9NG292000, Pavir.9NG294400, Pavir.9NG296300, Pavir.9NG296900, Pavir.9NG299300, Pavir.9NG300900, Pavir.9NG301600, Pavir.9NG302300, Pavir.9NG304400, Pavir.9NG305200, Pavir.9NG305900, Pavir.9NG307300, Pavir.9NG308200,
Pavir.9NG308400, Pavir.9NG309000, Pavir.9NG311100, Pavir.9NG315200, Pavir.9NG315900, Pavir.9NG320400, Pavir.9NG321600, Pavir.9NG322000, Pavir.9NG326600, Pavir.9NG327500, Pavir.9NG329000, Pavir.9NG332600, Pavir.9NG332800, Pavir.9NG340500, Pavir.9NG341100, Pavir.9NG341600, Pavir.9NG346400, Pavir.9NG348500, Pavir.9NG348800, Pavir.9NG348900, Pavir.9NG349000, Pavir.9NG349400, Pavir.9NG351500, Pavir.9NG354000, Pavir.9NG358300,
Pavir.9NG359700, Pavir.9NG361600, Pavir.9NG362600, Pavir.9NG362800, Pavir.9NG364400, Pavir.9NG367200, Pavir.9NG367600, Pavir.9NG370500, Pavir.9NG374400, Pavir.9NG374500, Pavir.9NG377200, Pavir.9NG382200, Pavir.9NG382300, Pavir.9NG382700, Pavir.9NG382900, Pavir.9NG384300, Pavir.9NG387100, Pavir.9NG390600, Pavir.9NG393000, Pavir.9NG393400, Pavir.9NG394700, Pavir.9NG395400, Pavir.9NG396400, Pavir.9NG397400, Pavir.9NG401100,
Pavir.9NG405400, Pavir.9NG405500, Pavir.9NG408300, Pavir.9NG409600, Pavir.9NG415300, Pavir.9NG415400, Pavir.9NG416500, Pavir.9NG417300, Pavir.9NG422600, Pavir.9NG423000, Pavir.9NG429300, Pavir.9NG432200, Pavir.9NG438100, Pavir.9NG438400, Pavir.9NG438500, Pavir.9NG439900, Pavir.9NG440700, Pavir.9NG441500, Pavir.9NG442500, Pavir.9NG442600, Pavir.9NG444100, Pavir.9NG447400, Pavir.9NG448700, Pavir.9NG454600, Pavir.9NG456400,
Pavir.9NG456500, Pavir.9NG462500, Pavir.9NG463100, Pavir.9NG463900, Pavir.9NG466300, Pavir.9NG470200, Pavir.9NG471700, Pavir.9NG477800, Pavir.9NG477900, Pavir.9NG479500, Pavir.9NG480600, Pavir.9NG483200, Pavir.9NG484600, Pavir.9NG486200, Pavir.9NG487600, Pavir.9NG488400, Pavir.9NG491400, Pavir.9NG493500, Pavir.9NG494600, Pavir.9NG498300, Pavir.9NG499600, Pavir.9NG500000, Pavir.9NG501700, Pavir.9NG508700, Pavir.9NG512800,
Pavir.9NG513100, Pavir.9NG514200, Pavir.9NG516000, Pavir.9NG516300, Pavir.9NG518300, Pavir.9NG519600, Pavir.9NG519700, Pavir.9NG519900, Pavir.9NG521100, Pavir.9NG522400, Pavir.9NG527300, Pavir.9NG528500, Pavir.9NG530700, Pavir.9NG533500, Pavir.9NG533600, Pavir.9NG535100, Pavir.9NG539600, Pavir.9NG540700, Pavir.9NG543100, Pavir.9NG547000, Pavir.9NG547200, Pavir.9NG549100, Pavir.9NG552800, Pavir.9NG552900, Pavir.9NG553500,
Pavir.9NG553800, Pavir.9NG554800, Pavir.9NG555300, Pavir.9NG557400, Pavir.9NG557500, Pavir.9NG561700, Pavir.9NG562100, Pavir.9NG564700, Pavir.9NG564900, Pavir.9NG565300, Pavir.9NG567200, Pavir.9NG571000, Pavir.9NG571100, Pavir.9NG582900, Pavir.9NG584500, Pavir.9NG584700, Pavir.9NG586300, Pavir.9NG587100, Pavir.9NG590700, Pavir.9NG590800, Pavir.9NG592100, Pavir.9NG592200, Pavir.9NG592600, Pavir.9NG595100, Pavir.9NG596400,
Pavir.9NG596900, Pavir.9NG606200, Pavir.9NG606600, Pavir.9NG610700, Pavir.9NG611500, Pavir.9NG613300, Pavir.9NG613900, Pavir.9NG614700, Pavir.9NG616400, Pavir.9NG616800, Pavir.9NG616900, Pavir.9NG617600, Pavir.9NG617700, Pavir.9NG619100, Pavir.9NG621100, Pavir.9NG621500, Pavir.9NG626700, Pavir.9NG626900, Pavir.9NG628200, Pavir.9NG628500, Pavir.9NG629300, Pavir.9NG629400, Pavir.9NG629800, Pavir.9NG631000, Pavir.9NG634300,
Pavir.9NG635600, Pavir.9NG636800, Pavir.9NG637300, Pavir.9NG637800, Pavir.9NG644700, Pavir.9NG645400, Pavir.9NG651400, Pavir.9NG652400, Pavir.9NG655400, Pavir.9NG656300, Pavir.9NG656400, Pavir.9NG657300, Pavir.9NG657900, Pavir.9NG658100, Pavir.9NG658200, Pavir.9NG658300, Pavir.9NG660600, Pavir.9NG662900, Pavir.9NG663800, Pavir.9NG664600, Pavir.9NG669700, Pavir.9NG670100, Pavir.9NG677100, Pavir.9NG681000, Pavir.9NG681100,
Pavir.9NG681200, Pavir.9NG681500, Pavir.9NG681600, Pavir.9NG682100, Pavir.9NG683400, Pavir.9NG685800, Pavir.9NG689800, Pavir.9NG689900, Pavir.9NG690300, Pavir.9NG691800, Pavir.9NG691900, Pavir.9NG692000, Pavir.9NG692900, Pavir.9NG696900, Pavir.9NG699700, Pavir.9NG705400, Pavir.9NG706600, Pavir.9NG707200, Pavir.9NG707300, Pavir.9NG708000, Pavir.9NG708100, Pavir.9NG712300, Pavir.9NG713100, Pavir.9NG713400, Pavir.9NG714000,
Pavir.9NG714400, Pavir.9NG719500, Pavir.9NG720400, Pavir.9NG728200, Pavir.9NG735600, Pavir.9NG736700, Pavir.9NG736900, Pavir.9NG737300, Pavir.9NG737400, Pavir.9NG738800, Pavir.9NG740200, Pavir.9NG742000, Pavir.9NG743700, Pavir.9NG745200, Pavir.9NG747500, Pavir.9NG748100, Pavir.9NG749100, Pavir.9NG753000, Pavir.9NG753700, Pavir.9NG758800, Pavir.9NG760400, Pavir.9NG761500, Pavir.9NG761600, Pavir.9NG766500, Pavir.9NG766600,
Pavir.9NG767600, Pavir.9NG771900, Pavir.9NG772100, Pavir.9NG773000, Pavir.9NG777800, Pavir.9NG778200, Pavir.9NG780400, Pavir.9NG780700, Pavir.9NG782400, Pavir.9NG783300, Pavir.9NG783700, Pavir.9NG785700, Pavir.9NG789900, Pavir.9NG791100, Pavir.9NG792700, Pavir.9NG793000, Pavir.9NG794700, Pavir.9NG797900, Pavir.9NG798400, Pavir.9NG803900, Pavir.9NG804700, Pavir.9NG804800, Pavir.9NG809500, Pavir.9NG814000, Pavir.9NG815300,
Pavir.9NG820300, Pavir.9NG822700, Pavir.9NG826000, Pavir.9NG826500, Pavir.9NG826800, Pavir.9NG827000, Pavir.9NG827500, Pavir.9NG827800, Pavir.9NG833100, Pavir.9NG834000, Pavir.9NG839600, Pavir.9NG840000, Pavir.9NG840600, Pavir.9NG841600, Pavir.9NG843700, Pavir.9NG844500, Pavir.9NG845500, Pavir.9NG849500, Pavir.9NG851800, Pavir.9NG852000, Pavir.9NG854600, Pavir.9NG855100, Pavir.9NG855600, Pavir.J002300, Pavir.J011300,
Pavir.J017000, Pavir.J027500, Pavir.J028500, Pavir.J038100, Pavir.J039700, Pavir.J042100, Pavir.J042800, Pavir.J050400, Pavir.J051200, Pavir.J054200, Pavir.J055900, Pavir.J062700, Pavir.J063100, Pavir.J066200, Pavir.J067900, Pavir.J070700, Pavir.J072500, Pavir.J072600, Pavir.J073700, Pavir.J074300, Pavir.J075600, Pavir.J075700, Pavir.J077700, Pavir.J078600, Pavir.J086300,
Pavir.J095300, Pavir.J096000, Pavir.J103300, Pavir.J106600, Pavir.J112100, Pavir.J121200, Pavir.J126200, Pavir.J137800, Pavir.J139100, Pavir.J140700, Pavir.J158600, Pavir.J162000, Pavir.J162700, Pavir.J166500, Pavir.J168000, Pavir.J175800, Pavir.J179800, Pavir.J179900, Pavir.J185600, Pavir.J187500, Pavir.J187700, Pavir.J188100, Pavir.J190300, Pavir.J193300, Pavir.J193500,
Pavir.J197500, Pavir.J199600, Pavir.J201900, Pavir.J202100, Pavir.J203300, Pavir.J204200, Pavir.J204700, Pavir.J205900, Pavir.J206100, Pavir.J206900, Pavir.J207600, Pavir.J207700, Pavir.J209500, Pavir.J213500, Pavir.J213600, Pavir.J220300, Pavir.J221800, Pavir.J229800, Pavir.J230000, Pavir.J230200, Pavir.J230300, Pavir.J230800, Pavir.J231000, Pavir.J231100, Pavir.J231900,
Pavir.J233800, Pavir.J233900, Pavir.J234000, Pavir.J236700, Pavir.J236900, Pavir.J238800, Pavir.J242600, Pavir.J243500, Pavir.J245500, Pavir.J249400, Pavir.J249900, Pavir.J251500, Pavir.J256000, Pavir.J258300, Pavir.J260900, Pavir.J263000, Pavir.J266400, Pavir.J266500, Pavir.J267000, Pavir.J267200, Pavir.J267600, Pavir.J267800, Pavir.J267900, Pavir.J268100, Pavir.J268900,
Pavir.J271500, Pavir.J276900, Pavir.J277700, Pavir.J286000, Pavir.J286900, Pavir.J293300, Pavir.J293900, Pavir.J295800, Pavir.J298200, Pavir.J304300, Pavir.J304600, Pavir.J304700, Pavir.J304800, Pavir.J305100, Pavir.J309100, Pavir.J309600, Pavir.J310100, Pavir.J312400, Pavir.J322100, Pavir.J322800, Pavir.J326200, Pavir.J328200, Pavir.J328400, Pavir.J335100, Pavir.J335600,
Pavir.J336200, Pavir.J337200, Pavir.J340300, Pavir.J341500, Pavir.J341600, Pavir.J341800, Pavir.J342800, Pavir.J344500, Pavir.J344600, Pavir.J346500, Pavir.J347200, Pavir.J351000, Pavir.J353600, Pavir.J353700, Pavir.J356500, Pavir.J357000, Pavir.J365100, Pavir.J368700, Pavir.J372700, Pavir.J373900, Pavir.J378000, Pavir.J379200, Pavir.J379900, Pavir.J381800, Pavir.J390100,
Pavir.J393600, Pavir.J395200, Pavir.J398300, Pavir.J400000, Pavir.J402000, Pavir.J402100, Pavir.J402200, Pavir.J402300, Pavir.J403000, Pavir.J403400, Pavir.J405200, Pavir.J406100, Pavir.J406600, Pavir.J408400, Pavir.J410400, Pavir.J417000, Pavir.J419700, Pavir.J422300, Pavir.J424500, Pavir.J424900, Pavir.J425000, Pavir.J425200, Pavir.J426000, Pavir.J426100, Pavir.J427700,
Pavir.J430900, Pavir.J432800, Pavir.J435100, Pavir.J435600, Pavir.J436200, Pavir.J437400, Pavir.J437500, Pavir.J440600, Pavir.J440700, Pavir.J441300, Pavir.J449000, Pavir.J450700, Pavir.J451700, Pavir.J451800, Pavir.J452500, Pavir.J453300, Pavir.J453900, Pavir.J456300, Pavir.J456600, Pavir.J458900, Pavir.J462400, Pavir.J462600, Pavir.J463700, Pavir.J469400, Pavir.J470800,
Pavir.J474600, Pavir.J474900, Pavir.J482800, Pavir.J483900, Pavir.J484900, Pavir.J489700, Pavir.J491100, Pavir.J491200, Pavir.J495400, Pavir.J495500, Pavir.J496900, Pavir.J500200, Pavir.J503200, Pavir.J503500, Pavir.J503700, Pavir.J503900, Pavir.J504200, Pavir.J504600, Pavir.J504700, Pavir.J505800, Pavir.J507200, Pavir.J507300, Pavir.J513500, Pavir.J515700, Pavir.J518100,
Pavir.J520400, Pavir.J524300, Pavir.J528800, Pavir.J531100, Pavir.J532900, Pavir.J533100, Pavir.J538200, Pavir.J539000, Pavir.J540700, Pavir.J542500, Pavir.J545400, Pavir.J545700, Pavir.J546300, Pavir.J548300, Pavir.J548900, Pavir.J550300, Pavir.J553300, Pavir.J553400, Pavir.J556500, Pavir.J559100, Pavir.J559600, Pavir.J559700, Pavir.J560100, Pavir.J562100, Pavir.J562200,
Pavir.J562400, Pavir.J562700, Pavir.J562800, Pavir.J563200, Pavir.J567000, Pavir.J567300, Pavir.J567500, Pavir.J567600, Pavir.J569500, Pavir.J572600, Pavir.J574000, Pavir.J575200, Pavir.J575500, Pavir.J577500, Pavir.J581900, Pavir.J582800, Pavir.J583100, Pavir.J583200, Pavir.J583600, Pavir.J585900, Pavir.J586000, Pavir.J587200, Pavir.J595800, Pavir.J597600, Pavir.J600300,
Pavir.J600500, Pavir.J603600, Pavir.J603900, Pavir.J608800, Pavir.J613600, Pavir.J613900, Pavir.J614300, Pavir.J616600, Pavir.J617400, Pavir.J619400, Pavir.J619700, Pavir.J619800, Pavir.J619900, Pavir.J627100, Pavir.J627200, Pavir.J633600, Pavir.J635100, Pavir.J639500, Pavir.J641800, Pavir.J642100, Pavir.J642400, Pavir.J648400, Pavir.J660800, Pavir.J666100, Pavir.J668800,
Pavir.J672800, Pavir.J678300, Pavir.J683500, Pavir.J687500, Pavir.J689800, Pavir.J690000, Pavir.J699500, Pavir.J712300, Pavir.J716700, Pavir.J720600, Pavir.J727400, Pavir.J730600, Pavir.J732900, Pavir.J736000, Pavir.J737800, Pavir.J739100, Pavir.J740700, Pavir.J747700, Pavir.J756200, Pavir.J756600, Pavir.J773500, Pavir.J774300, Pavir.J782400, Pavir.J783500
